2490855.3 (emmamglass/ProbioticsAndWomensHealth): Fatty acid biosynthesis
Organism: Lachnoanaerobaculum gingivalis
36 reactions and 15 genes.
The model file names no subsystems; reactions are grouped by the subsystem or pathway that their identifiers have in BiGG, VMH, KEGG or MetaCyc, so a group may be only a fragment of its pathway.
The model names genes by KEGG entries, such as lua:D4A81_11660. These are probably homologs, not this organism's own genes.

reaction | equation | compartment | EC | gene rule | PMID
rxn31257_c: (3R)-3-Hydroxypalmitoyl-[acyl-carrier-protein]:NADP+ oxidoreductase | R-3-hydroxypalmitoyl-acyl-carrierprotein- + NADP + 2 H+ <-> 3-oxohexadecanoyl-acp + NADPH | cytosol | 1.1.1.100, 2.3.1.85, 2.3.1.86 | lua:D4A81_11660 or lua:D4A81_07115 or lgz:NCTC10812_01132 | -
rxn31276_c: 3-oxoacyl-[acyl-carrier-protein] synthase | Myristoyl-ACP + Malonyl-acyl-carrierprotein- <-> CO2 + 3-oxohexadecanoyl-acp + ACP | cytosol | 2.3.1.179, 2.3.1.180, 2.3.1.41 | lgz:NCTC10812_01131 or lgz:NCTC10812_01130 or lua:D4A81_11655 | -
rxn34727_c: Fatty-Acyl-Acp Hydrolase (N-C8:0) | Octanoyl-ACP + H2O <-> octanoate + ACP + H+ | cytosol | 3.1.2.-, 3.1.2.14 | bfm:BP422_17875 or lua:D4A81_12200 | -
rxn34719_c: Fatty-Acyl-Acp Hydrolase (N-C10:0) | Decanoyl-ACP + H2O <-> Decanoate + H+ + ACP | cytosol | 3.1.2.-, 3.1.2.14 | bfm:BP422_17875 or lua:D4A81_12200 | -
rxn37968_c: 3.1.2.21-RXN | Dodecanoyl-ACP + H2O <-> ddca + H+ + ACP | cytosol | 3.1.2.14, 3.1.2.21 | bfm:BP422_17875 or lua:D4A81_12200 | -
rxn38482_c: 3-oxo-hexanoyl-[acyl-carrier protein] synthase | Butyryl-ACP + Malonyl-acyl-carrierprotein- <-> CO2 + 3-Oxohexanoyl-[acp] + ACP | cytosol | 2.3.1.179, 2.3.1.180, 2.3.1.41 | lgz:NCTC10812_01131 or lgz:NCTC10812_01130 or lua:D4A81_11655 | -
rxn38484_c: 3-Hydroxyhexanoyl-[Acyl-Carrier Protein] Reductase | D-3-Hydroxyhexanoyl-[acp] + NADP <-> 3-Oxohexanoyl-[acp] + NADPH | cytosol | 1.1.1.100, 2.3.1.85, 2.3.1.86 | lua:D4A81_11660 or lua:D4A81_07115 or lgz:NCTC10812_01132 | -
rxn38486_c: 3-oxo-decanoyl-[acyl-carrier protein] synthase | Octanoyl-ACP + Malonyl-acyl-carrierprotein- <-> CO2 + 3-oxodecanoyl-acp + ACP | cytosol | 2.3.1.179, 2.3.1.180, 2.3.1.41 | lgz:NCTC10812_01131 or lgz:NCTC10812_01130 or lua:D4A81_11655 | -
rxn31255_c: (3R)-3-Hydroxydecanoyl-[acyl-carrier-protein]:NADP+ oxidoreductase | (R)-3-Hydroxydecanoyl-[acyl-carrier protein] + NADP <-> 3-oxodecanoyl-acp + NADPH + H+ | cytosol | 1.1.1.100, 2.3.1.85, 2.3.1.86 | lua:D4A81_11660 or lua:D4A81_07115 or lgz:NCTC10812_01132 | -
rxn38490_c: Beta-Ketoacyl-Acp Synthetase | Dodecanoyl-ACP + Malonyl-acyl-carrierprotein- <-> CO2 + 3-oxotetradecanoyl-acp + ACP | cytosol | 2.3.1.179, 2.3.1.180, 2.3.1.41 | lgz:NCTC10812_01131 or lgz:NCTC10812_01130 or lua:D4A81_11655 | -
rxn38492_c: 3-Oxo-Meristoyl-[Acyl-Carrier Protein] Reductase | HMA + NADP <-> 3-oxotetradecanoyl-acp + NADPH | cytosol | 1.1.1.100, 2.3.1.85, 2.3.1.86 | lua:D4A81_11660 or lua:D4A81_07115 or lgz:NCTC10812_01132 | -
rxn38485_c: 3-oxo-octanoyl-[acyl-carrier protein] synthase | Hexanoyl-ACP + H+ + Malonyl-acyl-carrierprotein- <-> CO2 + 3-oxooctanoyl-acp + ACP | cytosol | 2.3.1.179, 2.3.1.180, 2.3.1.41 | lgz:NCTC10812_01131 or lgz:NCTC10812_01130 or lua:D4A81_11655 | -
rxn31256_c: (3R)-3-Hydroxyoctanoyl-[acyl-carrier-protein]:NADP+ oxidoreductase | (R)-3-Hydroxyoctanoyl-[acyl-carrier protein] + NADP <-> 3-oxooctanoyl-acp + NADPH + H+ | cytosol | 1.1.1.100, 2.3.1.85, 2.3.1.86 | lua:D4A81_11660 or lua:D4A81_07115 or lgz:NCTC10812_01132 | -
rxn37965_c: Acetoacetyl-[Acyl-Carrier Protein] Synthase | Acetyl-ACP + Malonyl-acyl-carrierprotein- <-> CO2 + Acetoacetyl-ACP + ACP | cytosol | 2.3.1.179, 2.3.1.180, 2.3.1.41 | lgz:NCTC10812_01131 or lgz:NCTC10812_01130 or lua:D4A81_11655 | -
rxn31254_c: (3R)-3-Hydroxybutanoyl-[acyl-carrier protein]:NADP+ oxidoreductase | (R)-3-Hydroxybutanoyl-[acyl-carrier protein] + NADP <-> Acetoacetyl-ACP + NADPH | cytosol | 1.1.1.100, 2.3.1.85, 2.3.1.86 | lua:D4A81_11660 or lua:D4A81_07115 or lgz:NCTC10812_01132 | -
rxn38487_c: 3-oxo-dodecanoyl-[acyl-carrier protein] synthase | Decanoyl-ACP + Malonyl-acyl-carrierprotein- <-> CO2 + 3-oxododecanoyl-acp + ACP | cytosol | 2.3.1.179, 2.3.1.180, 2.3.1.41 | lgz:NCTC10812_01131 or lgz:NCTC10812_01130 or lua:D4A81_11655 | -
rxn38489_c: 3-Oxo-Dodecanoyl-[Acyl-Carrier Protein] Reductase | D-3-Hydroxydodecanoyl-[acp] + NADP <-> 3-oxododecanoyl-acp + NADPH | cytosol | 1.1.1.100, 2.3.1.85, 2.3.1.86 | lua:D4A81_11660 or lua:D4A81_07115 or lgz:NCTC10812_01132 | -
rxn30096_c: 3-Oxoacyl-[Acyl-Carrier-Protein] Synthase Homolog | hexadecanoyl-acp + H+ + Malonyl-acyl-carrierprotein- <-> 3-Oxostearoyl-[acp] + CO2 + ACP | cytosol | 2.3.1.-, 2.3.1.179, 2.3.1.41 | lgz:NCTC10812_01131 or lgz:NCTC10812_01130 or lua:D4A81_11655 | -
rxn30156_c: FabD | H+ + Malonyl-CoA + ACP <-> CoA + Malonyl-acyl-carrierprotein- | cytosol | 2.3.1.39, 2.3.1.85, 2.3.1.86 | lua:D4A81_11665 | -
rxn05349_c: acetyl-CoA:[acyl-carrier-protein] S-acetyltransferase | Acetyl-CoA + ACP <-> CoA + Acetyl-ACP | cytosol | 2.3.1.179, 2.3.1.180, 2.3.1.38 | - | -
rxn06033_c: Oleoyl-[acyl-carrier-protein] hydrolase | H2O + hexadecanoyl-acp <-> Palmitate + ACP | cytosol | 2.3.1.85, 3.1.2.14 | - | -
rxn31323_c: Fatty-Acid Synthase | (R)-3-Hydroxyoctanoyl-[acyl-carrier protein] <-> (2E)-Octenoyl-[acp] + H2O | cytosol | 2.3.1.85, 2.3.1.86, 4.2.1.58 | sagp:V193_05065 or lua:D4A81_11645 | -
rxn25746_c: Trans Oct-2-Enoyl-[Acp] Reductase | NAD + Octanoyl-ACP <-> NADH + H+ + (2E)-Octenoyl-[acp] | cytosol | 1.3.1.9, 2.3.1.86 | lua:D4A81_11670 | -
rxn31322_c: Fatty-Acid Synthase | D-3-Hydroxyhexanoyl-[acp] <-> (2E)-Hexenoyl-[acp] + H2O | cytosol | 2.3.1.85, 2.3.1.86, 4.2.1.58 | sagp:V193_05065 or lua:D4A81_11645 | -
rxn25745_c: Trans Hex-2-Enoyl-[Acp]-Reductase | NAD + Hexanoyl-ACP <-> NADH + H+ + (2E)-Hexenoyl-[acp] | cytosol | 1.3.1.9, 2.3.1.86 | lua:D4A81_11670 | -
rxn31324_c: Fatty-Acid Synthase | (R)-3-Hydroxydecanoyl-[acyl-carrier protein] <-> (2E)-Decenoyl-[acp] + H2O + H+ | cytosol | 2.3.1.85, 2.3.1.86, 4.2.1.58 | sagp:V193_05065 or lua:D4A81_11645 | -
rxn31272_c: 2enoyl-acp reductase (c10:0) | NAD + Decanoyl-ACP <-> NADH + 2 H+ + (2E)-Decenoyl-[acp] | cytosol | 1.3.1.9, 2.3.1.86 | lua:D4A81_11670 | -
rxn31321_c: Crotonoyl-[Acyl-Carrier-Protein] Hydratase | (R)-3-Hydroxybutanoyl-[acyl-carrier protein] <-> But-2-enoyl-[acyl-carrier protein] + H2O | cytosol | 4.2.1.58 | sagp:V193_05065 or lua:D4A81_11645 | -
rxn31253_c: 2enoyl-acp reductase (c4:0) | NAD + Butyryl-ACP <-> NADH + 2 H+ + But-2-enoyl-[acyl-carrier protein] | cytosol | 1.3.1.9, 2.3.1.86 | lua:D4A81_11670 | -
rxn31325_c: Fatty-Acid Synthase | D-3-Hydroxydodecanoyl-[acp] <-> (2E)-Dodecenoyl-[acp] + H2O | cytosol | 2.3.1.85, 2.3.1.86, 4.2.1.58 | sagp:V193_05065 or lua:D4A81_11645 | -
rxn25749_c: Trans Dodec-2-Enoyl-[Acp] Reductase | NAD + Dodecanoyl-ACP <-> NADH + 2 H+ + (2E)-Dodecenoyl-[acp] | cytosol | 1.3.1.9, 2.3.1.86 | lua:D4A81_11670 | -
rxn31326_c: Fatty-Acid Synthase | HMA <-> (2E)-Tetradecenoyl-[acp] + H2O | cytosol | 2.3.1.85, 2.3.1.86, 4.2.1.59 | sagp:V193_05065 or lua:D4A81_11645 | -
rxn31275_c: C-acyltransferase(decarboxylating, oxoacyl- and enoyl-reducing) | NAD + Myristoyl-ACP <-> NADH + 2 H+ + (2E)-Tetradecenoyl-[acp] | cytosol | 1.3.1.9, 2.3.1.86 | lua:D4A81_11670 | -
rxn31327_c: Fatty-Acid Synthase | 2 H+ + R-3-hydroxypalmitoyl-acyl-carrierprotein- <-> (2E)-Hexadecenoyl-[acp] + H2O | cytosol | 2.3.1.85, 2.3.1.86, 4.2.1.61 | sagp:V193_05065 or lua:D4A81_11645 | -
rxn31277_c: 2enoyl-acp reductase (c16:0) | NAD + hexadecanoyl-acp <-> NADH + H+ + (2E)-Hexadecenoyl-[acp] | cytosol | 1.3.1.9, 2.3.1.86 | lua:D4A81_11670 | -
rxn38011_c: ACCOACr | H2CO3 + ATP + Acetyl-CoA -> ADP + Phosphate + H+ + Malonyl-CoA | cytosol | 6.4.1.2 | lfr:LC40_0226 or lua:D4A81_11650 or lua:D4A81_11640 | -

Genes: lua:D4A81_11660, lua:D4A81_07115, lgz:NCTC10812_01132, bfm:BP422_17875, lua:D4A81_12200, sagp:V193_05065, lua:D4A81_11645, lfr:LC40_0226, lua:D4A81_11650, lua:D4A81_11640, lgz:NCTC10812_01131, lgz:NCTC10812_01130, lua:D4A81_11655, lua:D4A81_11665, lua:D4A81_11670